# Taurine and hypotaurine metabolism - Qipengyuania soli
KEGG pathway qso00430
Organism: Qipengyuania soli (Prokaryotes > Bacteria > Alphaproteobacteria > Qipengyuania)
Derived from the reference map by orthology, which does not show that the pathway is active here.
Class: Metabolism > Metabolism of other amino acids

Reactions
- L-Glutamate => 2-Oxoglutarate. L-Glutamate + NAD+ + H2O <=> 2-Oxoglutarate + Ammonia + NADH + H+ (R00243, EC 1.4.1.2). Catalysed by glutamate dehydrogenase: IRL76_13375.
- Taurine => 5-L-Glutamyl-taurine. (5-L-Glutamyl)-peptide + Taurine <=> Peptide + 5-L-Glutamyl-taurine (R01687, EC 2.3.2.2). Catalysed by gamma-glutamyltranspeptidase / glutathione hydrolase: ggt (IRL76_13000).
- L-Alanine <=> Pyruvate. L-Alanine + NAD+ + H2O <=> Pyruvate + Ammonia + NADH + H+ (R00396, EC 1.4.1.1). Catalysed by alanine dehydrogenase: ald (IRL76_13830).
